Trehalose biosynthesis in Streptomyces broussonetiae

Class: Glycan biosynthesis. Proteins placed by automatic annotation (unreviewed entries).

Member: trehalose-phosphatase (EC 3.1.3.12). Genes: otsB (GQF42_20955, A0A6I6N1N5)
  alpha,alpha-trehalose 6-phosphate + H2O = alpha,alpha-trehalose + phosphate [RHEA:23420]
Other members. Genes: treZ (GQF42_32910, A0A6I6N9U3)
